MapMan bin: RNA biosynthesis > organelle machinery > RNA polymerase activities > plastid-encoded RNA polymerase (PEP) complex > regulatory co-factor components > component TAC17
Species: Vaccinium macrocarpon
Database: MapMan bin assignment (PLAZA 5.0)
Identifier: 15.6.1.2.3.7
Parent bin: RNA biosynthesis > organelle machinery > RNA polymerase activities > plastid-encoded RNA polymerase (PEP) complex > regulatory co-factor components

Genes assigned to this bin (2):
- vmacro14219
- vmacro16875
